EMBL GEMs Coraliomargarita akajimensis DSM 45221: Murein Recycling
Organism: Coraliomargarita akajimensis DSM 45221
9 reactions and 10 genes.
The model file names no subsystems; reactions are grouped by the subsystem or pathway that their identifiers have in BiGG, VMH, KEGG or MetaCyc, so a group may be only a fragment of its pathway.

reaction | equation | compartment | EC | gene rule | PMID
MLDEP2pp: Murein L,D-endopeptidase (murein5px3p) (periplasm) | H2O + Two disacharide linked murein units, pentapeptide corsslinked tripeptide (A2pm->A2pm) (middle of chain) => Two linked disacharide pentapeptide and tripeptide murein units (uncrosslinked, middle of chain) | periplasm | - | WP_013042162.1 or WP_013042778.1 or WP_013044692.1 | -
MLTGY2pp: Murein lytic transglycosylase (murein4p3p) (periplasm) | Two linked disacharide tetrapeptide and tripeptide murein units (uncrosslinked, middle of chain) => N-Acetyl-D-glucosamine(anhydrous)N-Acetylmuramyl-tripeptide + N-Acetyl-D-glucosamine(anhydrous)N-Acetylmuramyl-tetrapeptide | periplasm | - | - | -
AGM3PApp: N-Acetyl-D-glucosamine(anhydrous)N-Acetylmuramyl-tripeptide amidase (periplasm) | N-Acetyl-D-glucosamine(anhydrous)N-Acetylmuramyl-tripeptide + H2O => L-alanine-D-glutamate-meso-2,6-diaminoheptanedioate + N-Acetyl-D-glucosamine(anhydrous)N-Acetylmuramic acid | periplasm | - | WP_013042590.1 | -
3PEPTabcpp: Tripeptide (LalaDgluMdap) transport via ABC system (periplasm) | ATP [cytosol] + H2O [cytosol] + L-alanine-D-glutamate-meso-2,6-diaminoheptanedioate [periplasm] => L-alanine-D-glutamate-meso-2,6-diaminoheptanedioate [cytosol] + ADP [cytosol] + H+ [cytosol] + Phosphate [cytosol] | several | - | WP_013042945.1 and WP_013042947.1 and WP_013043399.1 and WP_013043401.1 and WP_083777428.1 | -
UM3PL: UDP-N-acetylmuramate:L-alanyl-gamma-D-glutamyl-meso-diaminopimelate ligase | L-alanine-D-glutamate-meso-2,6-diaminoheptanedioate + ATP + UDP-N-acetylmuramate => ADP + H+ + Phosphate + UDP-N-acetylmuramoyl-L-alanyl-D-gamma-glutamyl-meso-2,6-diaminopimelate | cytosol | - | WP_013042160.1 | -
AGM4PApp: N-Acetyl-D-glucosamine(anhydrous)N-Acetylmuramyl-tetrapeptide amidase (periplasm) | N-Acetyl-D-glucosamine(anhydrous)N-Acetylmuramyl-tetrapeptide + H2O => L-alanine-D-glutamate-meso-2,6-diaminoheptanedioate-D-alanine + N-Acetyl-D-glucosamine(anhydrous)N-Acetylmuramic acid | periplasm | - | WP_013042590.1 | -
4PEPTabcpp: Tetrapeptide (LalaDgluMdapDala) transport via ABC system (periplasm) | ATP [cytosol] + H2O [cytosol] + L-alanine-D-glutamate-meso-2,6-diaminoheptanedioate-D-alanine [periplasm] => L-alanine-D-glutamate-meso-2,6-diaminoheptanedioate-D-alanine [cytosol] + ADP [cytosol] + H+ [cytosol] + Phosphate [cytosol] | several | - | WP_013042945.1 and WP_013042947.1 and WP_013043399.1 and WP_013043401.1 and WP_083777428.1 | -
UM4PL: UDP-N-acetylmuramate:L-alanyl-gamma-D-glutamyl-meso-diaminopimelate-D-alanine ligase | L-alanine-D-glutamate-meso-2,6-diaminoheptanedioate-D-alanine + ATP + UDP-N-acetylmuramate => ADP + H+ + Phosphate + UDP-N-acetylmuramoyl-L-alanyl-D-gamma-glutamyl-meso-2,6-diaminopimelate-D-alanine | cytosol | - | WP_013042160.1 | -
UM4PCP: UDP-N-acetylmuramoyl-L-alanyl-D-gamma-glutamyl-meso-2,6-diaminopimelate-D-alanine L,D-carboxypeptidase | H2O + UDP-N-acetylmuramoyl-L-alanyl-D-gamma-glutamyl-meso-2,6-diaminopimelate-D-alanine => D-Alanine + UDP-N-acetylmuramoyl-L-alanyl-D-gamma-glutamyl-meso-2,6-diaminopimelate | cytosol | - | - | -

Genes: WP_013042945.1, WP_013042947.1, WP_013043399.1, WP_013043401.1, WP_083777428.1, WP_013042590.1, WP_013042162.1, WP_013042778.1, WP_013044692.1, WP_013042160.1